# Lipid metabolism > lipid degradation > phospholipase activities > phospholipase A2 activities > phospholipase A2 (sPLA2)

Organism: Oryza brachyantha
Source: MapMan bin assignment (PLAZA 5.0)

Genes assigned to this bin (4):
- LOC102707750 (probable phospholipase A2 homolog 1)
- LOC102709828 (phospholipase A2 homolog 3-like)
- LOC102719088 (probable phospholipase A2 homolog 2)
- OB11G22590

Identifier: 5.7.2.2.1
Parent bin: Lipid metabolism > lipid degradation > phospholipase activities > phospholipase A2 activities
